Entner-Doudoroff pathway in Sphingobium subterraneum

Class: Carbohydrate metabolism. Proteins placed by automatic annotation (unreviewed entries).

Member: phosphogluconate dehydratase (EC 4.2.1.12). Genes: edd (FHS92_000111, A0A841IVN6)
  6-phospho-D-gluconate = 2-dehydro-3-deoxy-6-phospho-D-gluconate + H2O [RHEA:17277]
